L-rhamnose degradation in Paenibacillus sacheonensis

Class: Carbohydrate degradation. Proteins placed by automatic annotation (unreviewed entries).

Sub-pathway: glycerone phosphate from L-rhamnose
Step 1 of 3: L-rhamnose isomerase (EC 5.3.1.14). Genes: rhaA (GT003_00670, A0A7X4YJH0)
  L-rhamnopyranose = L-rhamnulose [RHEA:23160]
